Chloroalkane and chloroalkene degradation - Steroidobacter denitrificans
KEGG pathway sdf00625
Organism: Steroidobacter denitrificans (Prokaryotes > Bacteria > other Gammaproteobacteria > Steroidobacter)
The steps and any description are KEGG's general ones. This genome's genes are matched to them by orthology.
Class: Metabolism > Xenobiotics biodegradation and metabolism

Reactions
- Chloroacetaldehyde => Chloroacetic acid. Chloroacetaldehyde + NAD+ + H2O <=> Chloroacetic acid + NADH + H+ (R05286, EC 1.2.1.3). Catalysed by aldehyde dehydrogenase (NAD+): ACG33_03585, ACG33_12920.
- trans-3-Chloro-2-propene-1-ol => trans-3-Chloroallyl aldehyde. trans-3-Chloro-2-propene-1-ol + NAD+ <=> trans-3-Chloroallyl aldehyde + NADH + H+ (R05233, EC 1.1.1.1). Catalysed by S-(hydroxymethyl)glutathione dehydrogenase / alcohol dehydrogenase: ACG33_15030; alcohol dehydrogenase, propanol-preferring: ACG33_07945.
- trans-3-Chloroallyl aldehyde => trans-3-Chloroacrylic acid. trans-3-Chloroallyl aldehyde + H2O <=> trans-3-Chloroacrylic acid + 2 H+ (R05237, EC 1.2.1.3). Catalysed by aldehyde dehydrogenase (NAD+): ACG33_03585, ACG33_12920.
- cis-3-Chloro-2-propene-1-ol => cis-3-Chloroallyl aldehyde. cis-3-Chloro-2-propene-1-ol + NAD+ <=> cis-3-Chloroallyl aldehyde + NADH + H+ (R05234, EC 1.1.1.1). Catalysed by S-(hydroxymethyl)glutathione dehydrogenase / alcohol dehydrogenase: ACG33_15030; alcohol dehydrogenase, propanol-preferring: ACG33_07945.
- cis-3-Chloroallyl aldehyde => cis-3-Chloroacrylic acid. cis-3-Chloroallyl aldehyde + H2O <=> cis-3-Chloroacrylic acid + 2 H+ (R05238, EC 1.2.1.3). Catalysed by aldehyde dehydrogenase (NAD+): ACG33_03585, ACG33_12920.
